Methylamine degradation in Flavobacterium rhamnosiphilum

Class: One-carbon metabolism. Proteins placed by automatic annotation (unreviewed entries).

Other members. Genes: E0I26_16260 (A0A4R5F2H5)
